Protein biosynthesis > translation initiation > mRNA loading > eIF-iso4F unwinding complex > component eIF-iso4G
Manihot esculenta, MapMan bin assignment (MapMan store resource 540)

Identifier: 17.3.2.4.2
Parent bin: Protein biosynthesis > translation initiation > mRNA loading > eIF-iso4F unwinding complex

Genes assigned to this bin (2):
- LOC110631150 (eukaryotic translation initiation factor)
- LOC110616980 (eukaryotic translation initiation factor)
